Organism: Mola mola. Proteins placed by automatic annotation (unreviewed entries).

Member: hyaluronan synthase (EC 2.4.1.212). Genes: ENSMMOG00000003291.1 (A0A3Q3VYF8)
  N-acetyl-beta-D-glucosaminyl-(1->4)-[hyaluronan](n) + UDP-alpha-D-glucuronate = [hyaluronan](n+1) + UDP + H(+) [RHEA:12528]
  [hyaluronan](n) + UDP-N-acetyl-alpha-D-glucosamine = N-acetyl-beta-D-glucosaminyl-(1->4)-[hyaluronan](n) + UDP + H(+) [RHEA:20465]

Pathway: hyaluronan biosynthesis (glycan biosynthesis) in Mola mola.
